A KEGG organism pathway
Organism: Nocardioides sp. JS614 (Prokaryotes > Bacteria > Actinomycetota > Nocardioides)
Derived from the reference map by orthology, which does not show that the pathway is active here.

Reaction sequence 1:
1) UMP <=> UDP. ATP + UMP <=> ADP + UDP (R00158, EC 2.7.4.22). Catalysed by uridylate kinase: Noca_3241.
2) UDP <=> UTP. ATP + UDP <=> ADP + UTP (R00156, EC 2.7.4.6). Catalysed by nucleoside-diphosphate kinase: Noca_3466.
3) UTP => CTP. ATP + UTP + Ammonia <=> ADP + Orthophosphate + CTP (R00571, EC 6.3.4.2). Catalysed by CTP synthase: Noca_2485. Alternatively: ATP + UTP + L-Glutamine + H2O <=> ADP + Orthophosphate + CTP + L-Glutamate (R00573, EC 6.3.4.2). Catalysed by CTP synthase: Noca_2485.
4) CTP <=> CDP. ATP + CDP <=> ADP + CTP (R00570, EC 2.7.4.6). Catalysed by nucleoside-diphosphate kinase: Noca_3466.

Reaction sequence 2:
1) L-Glutamine => Carbamoyl phosphate. 2 ATP + L-Glutamine + HCO3- + H2O <=> 2 ADP + Orthophosphate + L-Glutamate + Carbamoyl phosphate (R00575, EC 6.3.5.5). Catalysed by carbamoyl-phosphate synthase large subunit: Noca_2431; carbamoyl-phosphate synthase small subunit: Noca_2430.
2) Carbamoyl phosphate => N-Carbamoyl-L-aspartate. Carbamoyl phosphate + L-Aspartate <=> Orthophosphate + N-Carbamoyl-L-aspartate (R01397, EC 2.1.3.2). Catalysed by aspartate carbamoyltransferase catalytic subunit: Noca_1631, Noca_2428, Noca_1033.
3) N-Carbamoyl-L-aspartate <=> (S)-Dihydroorotate. (S)-Dihydroorotate + H2O <=> N-Carbamoyl-L-aspartate (R01993, EC 3.5.2.3). Catalysed by dihydroorotase: Noca_2429.
4) (S)-Dihydroorotate <=> Orotate. (S)-Dihydroorotate + Quinone <=> Orotate + Hydroquinone (R01868, EC 1.3.5.2). Catalysed by dihydroorotate dehydrogenase: Noca_2432.
5) Orotate + 5-Phospho-alpha-D-ribose 1-diphosphate <=> Orotidine 5'-phosphate. Orotidine 5'-phosphate + Diphosphate <=> Orotate + 5-Phospho-alpha-D-ribose 1-diphosphate (R01870, EC 2.4.2.10). Catalysed by orotate phosphoribosyltransferase: Noca_4354.
6) Orotidine 5'-phosphate => UMP. Orotidine 5'-phosphate <=> UMP + CO2 (R00965, EC 4.1.1.23). Catalysed by orotidine-5'-phosphate decarboxylase: Noca_2433.

Reaction sequence 3:
1) UDP => dUDP. dUDP + Thioredoxin disulfide + H2O <=> Thioredoxin + UDP (R02018, EC 1.17.4.1). Catalysed by ribonucleoside-diphosphate reductase alpha chain: Noca_3811.
2) dUDP <=> dUTP. ATP + dUDP <=> ADP + dUTP (R02331, EC 2.7.4.6). Catalysed by nucleoside-diphosphate kinase: Noca_3466.
3) dUTP => dUMP. dUTP + H2O <=> dUMP + Diphosphate (R02100, EC 3.6.1.23). Catalysed by dUTP diphosphatase: Noca_2908.
4) dUMP => dTMP. dUMP + 5,10-Methylenetetrahydrofolate <=> Dihydrofolate + dTMP (R02101, EC 2.1.1.45). Catalysed by thymidylate synthase: Noca_2311.
5) dTMP => dTDP. ATP + dTMP <=> ADP + dTDP (R02094, EC 2.7.4.9). Catalysed by dTMP kinase: Noca_0386.
6) dTDP <=> dTTP. ATP + dTDP <=> ADP + dTTP (R02093, EC 2.7.4.6). Catalysed by nucleoside-diphosphate kinase: Noca_3466.

Reaction sequence 4 (genes listed for only part of it):
1) Uracil <=> 5,6-Dihydrouracil. Reaction R00978 or R00977. No gene is listed for this step.
2) 5,6-Dihydrouracil <=> 3-Ureidopropionate. 5,6-Dihydrouracil + H2O <=> 3-Ureidopropionate (R02269, EC 3.5.2.2). Catalysed by dihydropyrimidinase: Noca_1635.
3) 3-Ureidopropionate => beta-Alanine. 3-Ureidopropionate + H2O <=> beta-Alanine + CO2 + Ammonia (R00905, EC 3.5.1.6). Catalysed by beta-ureidopropionase / N-carbamoyl-L-amino-acid hydrolase: Noca_4387.
4) New starting compound: Thymine <=> (R)-5,6-Dihydrothymine. Reaction R01415 or R11026. No gene is listed for this step.
5) (R)-5,6-Dihydrothymine <=> (R)-3-Ureidoisobutyrate. (R)-5,6-Dihydrothymine + H2O <=> (R)-3-Ureidoisobutyrate (R03055, EC 3.5.2.2). Catalysed by dihydropyrimidinase: Noca_1635.
6) (R)-3-Ureidoisobutyrate => (R)-3-Amino-2-methylpropanoate. (R)-3-Ureidoisobutyrate + H2O <=> (R)-3-Amino-2-methylpropanoate + CO2 + Ammonia (R04666, EC 3.5.1.6). Catalysed by beta-ureidopropionase / N-carbamoyl-L-amino-acid hydrolase: Noca_4387.

Reaction sequence 5:
1) ADP => dADP. dADP + Thioredoxin disulfide + H2O <=> Thioredoxin + ADP (R02017, EC 1.17.4.1). Catalysed by ribonucleoside-diphosphate reductase alpha chain: Noca_3811.
2) dADP => dATP. ATP + dADP <=> ADP + dATP (R01137, EC 2.7.4.6). Catalysed by nucleoside-diphosphate kinase: Noca_3466.
3) New starting compound: GDP => dGDP. dGDP + Thioredoxin disulfide + H2O <=> GDP + Thioredoxin (R02019, EC 1.17.4.1). Catalysed by ribonucleoside-diphosphate reductase alpha chain: Noca_3811.
4) dGDP => dGTP. ATP + dGDP <=> ADP + dGTP (R01857, EC 2.7.4.6). Catalysed by nucleoside-diphosphate kinase: Noca_3466.
5) New starting compound: CDP => dCDP. dCDP + Thioredoxin disulfide + H2O <=> Thioredoxin + CDP (R02024, EC 1.17.4.1). Catalysed by ribonucleoside-diphosphate reductase alpha chain: Noca_3811.
6) dCDP <=> dCTP. ATP + dCDP <=> ADP + dCTP (R02326, EC 2.7.4.6). Catalysed by nucleoside-diphosphate kinase: Noca_3466.
7) New starting compound: UDP => dUDP. Reaction R02018 (Noca_3811), as in step 1 of reaction sequence 3.
8) dUDP <=> dUTP. Reaction R02331 (Noca_3466), as in step 2 of reaction sequence 3.

Further reactions:
  Uracil => UMP. UMP + Diphosphate <=> Uracil + 5-Phospho-alpha-D-ribose 1-diphosphate (R00966, EC 2.4.2.9). Catalysed by uracil phosphoribosyltransferase: Noca_0275; pyrimidine operon attenuation protein / uracil phosphoribosyltransferase: Noca_2427.
  UMP => Uridine. UMP + H2O <=> Uridine + Orthophosphate (R00963, EC 3.1.3.5). Catalysed by 5'-nucleotidase: Noca_2321, Noca_2322; 5'-nucleotidase: Noca_1242.
  Uridine => UMP. ATP + Uridine <=> ADP + UMP (R00964, EC 2.7.1.48). Catalysed by uridine kinase: Noca_3531.
  Barbiturate <=> 3-Oxo-3-ureidopropanoate. Barbiturate + H2O <=> 3-Oxo-3-ureidopropanoate (R02139, EC 3.5.2.1). Catalysed by barbiturase: Noca_4270, Noca_1505.
  Uracil <=> Pseudouridine 5'-phosphate. Uracil + D-Ribose 5-phosphate <=> Pseudouridine 5'-phosphate + H2O (R01055, EC 4.2.1.70). Catalysed by pseudouridylate synthase: Noca_4621.
  Uridine => UMP. UTP + Uridine <=> UDP + UMP (R00967). Catalysed by uridine kinase: Noca_3531.
  Uridine => UMP. GTP + Uridine <=> GDP + UMP (R00968, EC 2.7.1.48). Catalysed by uridine kinase: Noca_3531.
  Uridine => UMP. ITP + Uridine <=> IDP + UMP (R00970). Catalysed by uridine kinase: Noca_3531.
  Uridine => UMP. dGTP + Uridine <=> dGDP + UMP (R01880). Catalysed by uridine kinase: Noca_3531.
  Uridine => UMP. dTTP + Uridine <=> dTDP + UMP (R02097). Catalysed by uridine kinase: Noca_3531.
  Uridine => UMP. dCTP + Uridine <=> dCDP + UMP (R02327). Catalysed by uridine kinase: Noca_3531.
  Uridine => UMP. dUTP + Uridine <=> dUDP + UMP (R02332). Catalysed by uridine kinase: Noca_3531.
  5-Methylbarbiturate <=> 3-Oxo-3-ureidoisobutyrate. 5-Methylbarbiturate + H2O <=> 3-Oxo-3-ureidoisobutyrate (R10777, EC 3.5.2.1). Catalysed by barbiturase: Noca_4270, Noca_1505.
  dUMP => dUDP. ATP + dUMP <=> ADP + dUDP (R02098, EC 2.7.4.9). Catalysed by dTMP kinase: Noca_0386.
  dUMP => Deoxyuridine. dUMP + H2O <=> Deoxyuridine + Orthophosphate (R02102, EC 3.1.3.5). Catalysed by 5'-nucleotidase: Noca_2321, Noca_2322; 5'-nucleotidase: Noca_1242.
  Deoxyuridine => dUMP. ATP + Deoxyuridine <=> ADP + dUMP (R02099, EC 2.7.1.21). Catalysed by thymidine kinase: Noca_2919.
  Deoxyuridine <=> Uracil. Deoxyuridine + Orthophosphate <=> Uracil + 2-Deoxy-D-ribose 1-phosphate (R02484, EC 2.4.2.4). Catalysed by thymidine phosphorylase: Noca_3535.
  dTMP => Thymidine. dTMP + H2O <=> Thymidine + Orthophosphate (R01569, EC 3.1.3.5). Catalysed by 5'-nucleotidase: Noca_2321, Noca_2322; 5'-nucleotidase: Noca_1242.
  Thymidine => dTMP. ATP + Thymidine <=> ADP + dTMP (R01567, EC 2.7.1.21). Catalysed by thymidine kinase: Noca_2919.
  Thymidine <=> Thymine + 2-Deoxy-D-ribose 1-phosphate. Thymidine + Orthophosphate <=> Thymine + 2-Deoxy-D-ribose 1-phosphate (R01570, EC 2.4.2.4). Catalysed by thymidine phosphorylase: Noca_3535.
  dTTP => dTMP. dTTP + H2O <=> dTMP + Diphosphate (R11323, EC 3.6.1.-). Catalysed by nucleoside triphosphate pyrophosphatase: Noca_3504.
  UTP => UMP. UTP + H2O <=> UMP + Diphosphate (R00662, EC 3.6.1.-). Catalysed by nucleoside triphosphate pyrophosphatase: Noca_3504.
  CTP => CMP. CTP + H2O <=> CMP + Diphosphate (R00515, EC 3.6.1.-). Catalysed by nucleoside triphosphate pyrophosphatase: Noca_3504.
  Cytosine => Uracil. Cytosine + H2O <=> Uracil + Ammonia (R00974, EC 3.5.4.1). Catalysed by cytosine/creatinine deaminase: Noca_4144.
  Cytidine => CMP. ATP + Cytidine <=> ADP + CMP (R00513, EC 2.7.1.48). Catalysed by uridine kinase: Noca_3531.
  CMP => Cytidine. CMP + H2O <=> Cytidine + Orthophosphate (R00511, EC 3.1.3.5). Catalysed by 5'-nucleotidase: Noca_2321, Noca_2322; 5'-nucleotidase: Noca_1242.
  Cytidine => CMP. UTP + Cytidine <=> UDP + CMP (R00516). Catalysed by uridine kinase: Noca_3531.
  CMP <=> CDP. ATP + CMP <=> ADP + CDP (R00512, EC 2.7.4.25). Catalysed by CMP/dCMP kinase: Noca_2501.
  dCMP => Deoxycytidine. dCMP + H2O <=> Deoxycytidine + Orthophosphate (R01664, EC 3.1.3.5). Catalysed by 5'-nucleotidase: Noca_2321, Noca_2322; 5'-nucleotidase: Noca_1242.
  dCMP <=> dCDP. ATP + dCMP <=> ADP + dCDP (R01665, EC 2.7.4.25). Catalysed by CMP/dCMP kinase: Noca_2501.
  2'-Deoxy-5-hydroxymethylcytidine-5'-diphosphate => 2'-Deoxy-5-hydroxymethylcytidine-5'-triphosphate. 2'-Deoxy-5-hydroxymethylcytidine-5'-diphosphate + ATP <=> 2'-Deoxy-5-hydroxymethylcytidine-5'-triphosphate + ADP (R00139, EC 2.7.4.6). Catalysed by nucleoside-diphosphate kinase: Noca_3466.
  Deoxycytidine => Deoxyuridine. Deoxycytidine + H2O <=> Deoxyuridine + Ammonia (R02485, EC 3.5.4.5). Catalysed by cytidine deaminase: Noca_3537, Noca_4191.
  dCTP => dUTP. dCTP + H2O <=> dUTP + Ammonia (R02325, EC 3.5.4.13). Catalysed by dCTP deaminase: Noca_4412.
  Cytidine => CMP. GTP + Cytidine <=> GDP + CMP (R00517, EC 2.7.1.48). Catalysed by uridine kinase: Noca_3531.
  Cytidine => CMP. dATP + Cytidine <=> dADP + CMP (R01548). Catalysed by uridine kinase: Noca_3531.
  Cytidine => Uridine. Cytidine + H2O <=> Uridine + Ammonia (R01878, EC 3.5.4.5). Catalysed by cytidine deaminase: Noca_3537, Noca_4191.
  Cytidine => CMP. dGTP + Cytidine <=> dGDP + CMP (R02091). Catalysed by uridine kinase: Noca_3531.
  Cytidine => CMP. dCTP + Cytidine <=> dCDP + CMP (R02371). Catalysed by uridine kinase: Noca_3531.
  Cytidine => CMP. dUTP + Cytidine <=> dUDP + CMP (R02372). Catalysed by uridine kinase: Noca_3531.
  5-Methylcytosine => Thymine. 5-Methylcytosine + H2O <=> Thymine + Ammonia (R01411, EC 3.5.4.1). Catalysed by cytosine/creatinine deaminase: Noca_4144.
  2',3'-Cyclic UMP => 3'-UMP. 2',3'-Cyclic UMP + H2O <=> 3'-UMP (R03538, EC 3.1.4.16). Catalysed by 2',3'-cyclic-nucleotide 2'-phosphodiesterase / 3'-nucleotidase: Noca_1299.
  3'-UMP => Uridine. 3'-UMP + H2O <=> Uridine + Orthophosphate (R01877, EC 3.1.3.6). Catalysed by 2',3'-cyclic-nucleotide 2'-phosphodiesterase / 3'-nucleotidase: Noca_1299.
  2',3'-Cyclic CMP => 3'-CMP. 2',3'-Cyclic CMP + H2O <=> 3'-CMP (R03929, EC 3.1.4.16). Catalysed by 2',3'-cyclic-nucleotide 2'-phosphodiesterase / 3'-nucleotidase: Noca_1299.
  3'-CMP => Cytidine. 3'-CMP + H2O <=> Cytidine + Orthophosphate (R02370, EC 3.1.3.6). Catalysed by 2',3'-cyclic-nucleotide 2'-phosphodiesterase / 3'-nucleotidase: Noca_1299.

Compounds on the reference map, across all species:
UDP; DNA; RNA; CMP; CTP; L-Glutamine; UTP; Urea; beta-Alanine; UMP; Uracil; CDP; 5-Phospho-alpha-D-ribose 1-diphosphate; Carbamoyl phosphate; Thymine; Thymidine; 3-Oxopropanoate; dCMP; Orotate; Uridine; (S)-Dihydroorotate; dTDP; dTMP; dUMP; Cytosine; Malonate; 5,6-Dihydrouracil; N-Carbamoyl-L-aspartate; dCTP; dTTP; dUTP; Cytidine; Deoxyuridine; 2-Deoxy-D-ribose 1-phosphate; dCDP; Barbiturate; Deoxycytidine; 3-Hydroxypropanoate; Orotidine 5'-phosphate; Pseudouridine 5'-phosphate; (R)-3-Amino-2-methylpropanoate; dUDP; 3'-UMP; Carbamate; Pseudouridine; Methylmalonate; 2',3'-Cyclic CMP; 2',3'-Cyclic UMP; 5-Methylcytosine; 3-Ureidopropionate; 5-Hydroxymethyldeoxycytidylate; 5-Methylbarbiturate; 3'-CMP; P1,P4-Bis(5'-uridyl) tetraphosphate; 2'-Deoxy-5-hydroxymethylcytidine-5'-diphosphate; 2'-Deoxy-5-hydroxymethylcytidine-5'-triphosphate; 3-Oxo-3-ureidopropanoate; (Z)-3-Ureidoacrylate peracid; (Z)-3-Peroxyaminoacrylate; Aminoacrylate; Ureidoacrylate; 3-Oxo-3-ureidoisobutyrate; (R)-5,6-Dihydrothymine; (R)-3-Ureidoisobutyrate

The pathway described above: Pyrimidine metabolism - Nocardioides sp. JS614
KEGG pathway nca00240
Class: Metabolism > Nucleotide metabolism

Modules complete in this genome:
  Pyrimidine ribonucleotide biosynthesis, UMP => UDP/UTP,CDP/CTP (M00052)

Related pathways:
  Pentose phosphate pathway; Arginine biosynthesis; Alanine, aspartate and glutamate metabolism; Valine, leucine and isoleucine degradation; beta-Alanine metabolism
